A KEGG organism pathway
Organism: Shouchella clausii (Prokaryotes > Bacteria > Bacilli > Shouchella)
Genes are placed on KEGG's reference pathway by orthology. The organism may not use every step.

[Interactions and regulation (reference wiring, genes placed by orthology)]
ABC3126 [nagZ] indirectly inhibits ABC0266 [blaI].
ABC0266 [blaI] represses expression of penP.
ABC3481 [oxa] inhibits beta-Lactam antibiotics.
beta-Lactam antibiotics inhibits ponA, ABC2759 [pbp1b], pbpF and ABC0304 [abcA]/ABC3561 [abcA].
beta-Lactam antibiotics activates ABC0265 [blaR1].
ABC0265 [blaR1] inhibits ABC0266 [blaI].
penP inhibits beta-Lactam antibiotics.

[Genes]
ABC3126: beta-N-acetylhexosaminidase [K01207; EC 3.2.1.52]
ABC0265: methicillin resistance protein MecR1 [K02172]
ABC0266: methicillin resistance regulatory protein MecI [K02171]
penP (ABC0264): beta-lactamase [K17836; EC 3.5.2.6]
ABC0304: multidrug ABC transporter ATP-binding protein [K18104; EC 7.6.2.2]
ABC3561: multidrug ABC transporter ATP-binding protein [K18104; EC 7.6.2.2]
ponA (ABC2055): penicillin-binding protein 1A/1B [K05366; EC 2.4.99.28, 3.4.16.4]
ABC2759: penicillin-binding protein 1A [K03693]
pbpF (ABC1537): penicillin-binding protein [K12555; EC 2.4.99.28, 3.4.16.4]
ABC3481: beta-lactamase [K17838; EC 3.5.2.6]

This pathway is beta-Lactam resistance - Shouchella clausii.
KEGG pathway bcl01501
Class: Human Diseases > Drug resistance: antimicrobial

[Modules complete in this genome]
beta-Lactam resistance, Bla system (M00627)
